Predicted complex BCAR1-NEDD9-SH2D3C
Organism: Homo sapiens
Complex Portal accession: CPX-17165

Components:
1. BCAR1 (Breast cancer anti-estrogen resistance protein 1, UniProt P56945)
2. NEDD9 (Enhancer of filamentation 1, UniProt Q14511)
3. SH2D3C (SH2 domain-containing protein 3C, UniProt Q8N5H7)

hu.MAP: huMAP3_08296.1
Evidence: machine learning method evidence used in automatic assertion (ECO:0008004)